Organism: Nicotiana attenuata. Proteins placed by automatic annotation (unreviewed entries).

Member: glutathione gamma-glutamate hydrolase (EC 3.4.19.13); gamma-glutamyltransferase (EC 2.3.2.2). Genes: GGT1 (A4A49_16906, A0A314KP51)
  glutathione + H2O = L-cysteinylglycine + L-glutamate [RHEA:28807]
  an N-terminal (5-L-glutamyl)-[peptide] + an alpha-amino acid = 5-L-glutamyl amino acid + an N-terminal L-alpha-aminoacyl-[peptide] [RHEA:23904]
  an S-substituted glutathione + H2O = an S-substituted L-cysteinylglycine + L-glutamate [RHEA:59468]
Member: glutathione gamma-glutamate hydrolase (EC 3.4.19.13); gamma-glutamyltransferase (EC 2.3.2.2). Genes: GGT3 (A4A49_35565, A0A1J6JYR8)
  glutathione + H2O = L-cysteinylglycine + L-glutamate [RHEA:28807]
  an S-substituted glutathione + H2O = an S-substituted L-cysteinylglycine + L-glutamate [RHEA:59468]
  an N-terminal (5-L-glutamyl)-[peptide] + an alpha-amino acid = 5-L-glutamyl amino acid + an N-terminal L-alpha-aminoacyl-[peptide] [RHEA:23904]

Pathway: glutathione metabolism (sulfur metabolism) in Nicotiana attenuata.
